L-glutamate biosynthesis via GLT pathway in Talaromyces pinophilus

Class: Amino-acid biosynthesis. Proteins placed by automatic annotation (unreviewed entries).

Sub-pathway: L-glutamate from 2-oxoglutarate and L-glutamine (NAD(+) route)
Step 1 of 1: glutamate synthase (NADH) (EC 1.4.1.14). Genes: TCE0_039f13352 (A0A6N4SM08)
  2 L-glutamate + NAD(+) = L-glutamine + 2-oxoglutarate + NADH + H(+) [RHEA:13753]
